Organism: Hyphopichia burtonii NRRL Y-1933. Proteins placed by automatic annotation (unreviewed entries).

Sub-pathway: betaine aldehyde from choline (monooxygenase route)
Step 1 of 1: choline monooxygenase (EC 1.14.15.7). Genes: HYPBUDRAFT_163138 (A0A1E4RE47)
  choline + 2 reduced [2Fe-2S]-[ferredoxin] + O2 + 2 H(+) = betaine aldehyde hydrate + 2 oxidized [2Fe-2S]-[ferredoxin] + H2O [RHEA:17769]

Pathway: betaine biosynthesis via choline pathway (amine and polyamine biosynthesis) in Hyphopichia burtonii NRRL Y-1933.
